Carotenoid biosynthesis - Paenibacillus barcinonensis
KEGG pathway pbac00906
Organism: Paenibacillus barcinonensis (Prokaryotes > Bacteria > Bacilli > Paenibacillus)
Derived from the reference map by orthology, which does not show that the pathway is active here.
Class: Metabolism > Metabolism of terpenoids and polyketides

## Staphyloxanthin biosynthesis, bacteria, farnesyl-PP => staphyloxanthin (module M01038, partly present)
(1) trans,trans-Farnesyl diphosphate => Presqualene diphosphate. 2 trans,trans-Farnesyl diphosphate <=> Diphosphate + Presqualene diphosphate (R00702, EC 2.5.1.96). Catalysed by 4,4'-diapophytoene synthase: HUB98_14530.
(2) Presqualene diphosphate => 4,4'-Diapophytoene. Presqualene diphosphate <=> 4,4'-Diapophytoene + Diphosphate (R09793, EC 2.5.1.96). Catalysed by 4,4'-diapophytoene synthase: HUB98_14530.
(3) 4,4'-Diapophytoene => 4,4'-Diaponeurosporene. 4,4'-Diapophytoene + 3 FAD <=> 4,4'-Diaponeurosporene + 3 FADH2 (R07653, EC 1.3.8.2). Catalysed by 4,4'-diapophytoene desaturase: crtI (HUB98_14540).
(4) 4,4'-Diaponeurosporene => 4,4'-Diaponeurosporen-4-al. 4,4'-Diaponeurosporene + 2 Reduced acceptor + 2 Oxygen <=> 4,4'-Diaponeurosporen-4-al + 2 Acceptor + 3 H2O (R09727, EC 1.14.99.44). Catalysed by diapolycopene oxygenase: crtI (HUB98_14510).
(5) 4,4'-Diaponeurosporen-4-al => 4,4'-Diaponeurosporenic acid. 4,4'-Diaponeurosporen-4-al + Reduced acceptor + Oxygen <=> 4,4'-Diaponeurosporenic acid + Acceptor + H2O (R09728, EC 1.2.99.-). Catalysed by diapolycopene oxygenase: crtI.
(6) 4,4'-Diaponeurosporenic acid => Glucosyl-4,4'-diaponeurosporenoate. Reaction R07655. No gene is listed for this step.
(7) Glucosyl-4,4'-diaponeurosporenoate => Staphyloxanthin. Reaction R07656. No gene is listed for this step.

## Further reactions
  15-cis-Phytoene => all-trans-Phytofluene. 15-cis-Phytoene + Acceptor <=> all-trans-Phytofluene + Reduced acceptor (R09692, EC 1.3.99.28, 1.3.99.29, 1.3.99.31). Catalysed by phytoene desaturase: crtI (HUB98_14535).
  all-trans-Phytofluene => all-trans-zeta-Carotene. all-trans-Phytofluene + Acceptor <=> all-trans-zeta-Carotene + Reduced acceptor (R04787, EC 1.3.99.28, 1.3.99.29, 1.3.99.31). Catalysed by phytoene desaturase: crtI.
  all-trans-zeta-Carotene => all-trans-Neurosporene. all-trans-zeta-Carotene + Reduced acceptor + Oxygen <=> all-trans-Neurosporene + 2 H2O + Acceptor (R04798, EC 1.3.99.26, 1.3.99.28, 1.3.99.31). Catalysed by phytoene desaturase: crtI.
  all-trans-Neurosporene => Lycopene. all-trans-Neurosporene + Reduced acceptor + Oxygen <=> Lycopene + Acceptor + 2 H2O (R04800, EC 1.3.99.26, 1.3.99.31). Catalysed by phytoene desaturase: crtI.
  4,4'-Diaponeurosporene => 4,4'-Diaponeurosporenic acid. 4,4'-Diaponeurosporene + 3 Reduced acceptor + 3 Oxygen <=> 4,4'-Diaponeurosporenic acid + 3 Acceptor + 4 H2O (R07654). Catalysed by diapolycopene oxygenase: crtI.
  4,4'-Diaponeurosporene => 4,4'-Diapolycopene. 4,4'-Diaponeurosporene + FAD <=> 4,4'-Diapolycopene + FADH2 (R09746, EC 1.3.8.2). Catalysed by 4,4'-diapophytoene desaturase: crtI.
  4,4'-Diapolycopene => 4,4'-Diapolycopenedial. 4,4'-Diapolycopene + 4 Reduced acceptor + 4 Oxygen <=> 4,4'-Diapolycopenedial + 4 Acceptor + 6 H2O (R09671, EC 1.14.99.44). Catalysed by diapolycopene oxygenase: crtI.
